A KEGG organism pathway
Organism: Apilactobacillus kunkeei (Prokaryotes > Bacteria > Bacilli > Apilactobacillus)
Genes are placed on KEGG's reference pathway by orthology. The organism may not use every step.

Reactions
  L-Glutamate => L-Glutamyl 5-phosphate. ATP + L-Glutamate <=> ADP + L-Glutamyl 5-phosphate (R00239, EC 2.7.2.11). Catalysed by glutamate 5-kinase: APS55_04660.
  L-Glutamyl 5-phosphate => L-Glutamate 5-semialdehyde. L-Glutamate 5-semialdehyde + Orthophosphate + NADP+ <=> L-Glutamyl 5-phosphate + NADPH + H+ (R03313, EC 1.2.1.41). Catalysed by glutamate-5-semialdehyde dehydrogenase: proA (APS55_04655).

The pathway described above: Carbapenem biosynthesis - Apilactobacillus kunkeei
KEGG pathway lku00332
Class: Metabolism > Biosynthesis of other secondary metabolites
